CETN1: predicted functional interactions
Reactome functional interaction network. Organism: Homo sapiens.

- CETN1 has a predicted functional interaction (classifier score) with CETN2 (0.95), CETN3 (0.96).